Organism: Pseudoduganella ginsengisoli. Proteins placed by automatic annotation (unreviewed entries).

Sub-pathway: heme O from protoheme
Step 1 of 1: heme o synthase (EC 2.5.1.141). Genes: ctaB (GM668_07510, A0A6L6PXQ5)
  heme b + (2E,6E)-farnesyl diphosphate + H2O = Fe(II)-heme o + diphosphate [RHEA:28070]

Pathway: heme O biosynthesis (porphyrin-containing compound metabolism) in Pseudoduganella ginsengisoli.
